# Protein biosynthesis > ribosome biogenesis > large ribosomal subunit (LSU) > LSU proteome > component RPL11

Organism: Anthoceros agrestis
Source: MapMan bin assignment (PLAZA 5.0)

Genes assigned to this bin (1):
- AagrBONN_evm.TU.Sc2ySwM_368.2557

Identifier: 17.1.2.1.11
Parent bin: Protein biosynthesis > ribosome biogenesis > large ribosomal subunit (LSU) > LSU proteome
